Urea degradation in Piscinibacter aquaticus

Class: Nitrogen metabolism. Proteins placed by automatic annotation (unreviewed entries).

Sub-pathway: CO(2) and NH(3) from urea (urease route)
Step 1 of 1: urease (EC 3.5.1.5). Genes: ureB (FSC37_03630, A0A5C6TY38), ureC (FSC37_03625, A0A5C6TY50), ureA (FSC37_03640, A0A5C6U1F2)
  urea + 2 H2O + H(+) = hydrogencarbonate + 2 NH4(+) [RHEA:20557]
